Organism: Acanthopleuribacter pedis. Proteins placed by automatic annotation (unreviewed entries).

Sub-pathway: glutaryl-CoA from L-lysine
Step 6 of 6: dihydrolipoyllysine-residue succinyltransferase (EC 2.3.1.61). Genes: odhB (J3U88_04230, A0A8J7U108)
  N(6)-[(R)-dihydrolipoyl]-L-lysyl-[protein] + succinyl-CoA = N(6)-[(R)-S(8)-succinyldihydrolipoyl]-L-lysyl-[protein] + CoA [RHEA:15213]

Pathway: L-lysine degradation via saccharopine pathway (amino-acid degradation) in Acanthopleuribacter pedis.
